Pyridoxal 5'-phosphate salvage in Paracoccus yeei

Class: Cofactor metabolism. Proteins placed by automatic annotation (unreviewed entries).

Sub-pathway: pyridoxal 5'-phosphate from pyridoxine 5'-phosphate
Step 1 of 1: pyridoxal 5'-phosphate synthase (EC 1.4.3.5). Genes: pdxH (A6J80_15250, A0A1V0GUJ9)
  pyridoxine 5'-phosphate + O2 = pyridoxal 5'-phosphate + H2O2 [RHEA:15149]
  pyridoxamine 5'-phosphate + O2 + H2O = pyridoxal 5'-phosphate + H2O2 + NH4(+) [RHEA:15817]
